Organism: Thermovenabulum gondwanense. Proteins placed by automatic annotation (unreviewed entries).

Sub-pathway: D-fructose 6-phosphate from N-acetylneuraminate
Step 5 of 5: glucosamine-6-phosphate deaminase (EC 3.5.99.6). Genes: nagB (ATZ99_03030, A0A161QDE4)
  alpha-D-glucosamine 6-phosphate + H2O = beta-D-fructose 6-phosphate + NH4(+) [RHEA:12172]

Pathway: N-acetylneuraminate degradation (amino-sugar metabolism) in Thermovenabulum gondwanense.
